EMBL GEMs Porphyromonas crevioricanis ATCC 55563: Cell Envelope Biosynthesis
Organism: Porphyromonas crevioricanis ATCC 55563
95 reactions and 23 genes.
The model file names no subsystems; reactions are grouped by the subsystem or pathway that their identifiers have in BiGG, VMH, KEGG or MetaCyc, so a group may be only a fragment of its pathway.

1. 3-oxoacyl-[acyl-carrier-protein] reductase (n-C4:0), EC 1.1.1.100
   Acetoacetyl-ACP + H+ + NADPH <=> (3R)-3-Hydroxyacyl-[acyl-carrier protein] + NADP+  (cytosol)
   Genes: WP_023936665.1 or WP_023938391.1

2. 3-hydroxyacyl-[acyl-carrier-protein] dehydratase (n-C4:0), EC 4.2.1.58
   (3R)-3-Hydroxyacyl-[acyl-carrier protein] => But-2-enoyl-[acyl-carrier protein] + H2O  (cytosol)

3. Enoyl-[acyl-carrier-protein] reductase (NADPH) (n-C4:0), EC 2.3.1.86
   But-2-enoyl-[acyl-carrier protein] + H+ + NADPH => Butyryl-ACP (n-C4:0ACP) + NADP+  (cytosol)

4. 3-oxoacyl-[acyl-carrier-protein] synthase (n-C6:0), EC 2.3.1.86
   Butyryl-ACP (n-C4:0ACP) + H+ + Malonyl-[acyl-carrier protein] => 3-Oxohexanoyl-[acyl-carrier protein] + Acyl carrier protein + CO2  (cytosol)
   Genes: WP_023936000.1 or WP_023939023.1

5. 3-oxoacyl-[acyl-carrier-protein] reductase (n-C6:0), EC 2.3.1.86
   3-Oxohexanoyl-[acyl-carrier protein] + H+ + NADPH <=> (R)-3-Hydroxyhexanoyl-[acyl-carrier protein] + NADP+  (cytosol)
   Genes: WP_023936665.1 or WP_023938391.1

6. 3-hydroxyacyl-[acyl-carrier-protein] dehydratase (n-C6:0), EC 4.2.1.59
   (R)-3-Hydroxyhexanoyl-[acyl-carrier protein] => H2O + Trans-Hex-2-enoyl-[acyl-carrier protein]  (cytosol)

7. Enoyl-[acyl-carrier-protein] reductase (NADH) (n-C6:0), EC 2.3.1.-
   H+ + NADH + Trans-Hex-2-enoyl-[acyl-carrier protein] => Hexanoyl-ACP (n-C6:0ACP) + NAD+  (cytosol)

8. 3-oxoacyl-[acyl-carrier-protein] synthase (n-C8:0), EC 2.3.1.86
   H+ + Hexanoyl-ACP (n-C6:0ACP) + Malonyl-[acyl-carrier protein] => 3-Oxooctanoyl-[acyl-carrier protein] + Acyl carrier protein + CO2  (cytosol)
   Genes: WP_023936000.1 or WP_023939023.1

9. 3-oxoacyl-[acyl-carrier-protein] reductase (n-C8:0), EC 2.3.1.86
   3-Oxooctanoyl-[acyl-carrier protein] + H+ + NADPH <=> (R)-3-Hydroxyoctanoyl-[acyl-carrier protein] + NADP+  (cytosol)
   Genes: WP_023936665.1 or WP_023938391.1

10. Acyl-[acyl-carrier-protein] synthetase (n-C14:0), EC 6.2.1.20
   Acyl carrier protein + ATP + Tetradecanoate (n-C14:0) => AMP + Myristoyl-ACP (n-C14:0ACP) + Diphosphate  (cytosol)

11. 3-oxoacyl-[acyl-carrier-protein] synthase (n-C16:0), EC 2.3.1.86
   H+ + Malonyl-[acyl-carrier protein] + Myristoyl-ACP (n-C14:0ACP) => 3-Oxohexadecanoyl-[acyl-carrier protein] + Acyl carrier protein + CO2  (cytosol)
   Genes: WP_023936000.1 or WP_023939023.1

12. 3-oxoacyl-[acyl-carrier-protein] reductase (n-C16:0), EC 2.3.1.86
   3-Oxohexadecanoyl-[acyl-carrier protein] + H+ + NADPH <=> R-3-hydroxypalmitoyl-[acyl-carrier protein] + NADP+  (cytosol)
   Genes: WP_023936665.1 or WP_023938391.1

13. 3-hydroxyacyl-[acyl-carrier-protein] dehydratase (n-C16:0), EC 4.2.1.59
   R-3-hydroxypalmitoyl-[acyl-carrier protein] => H2O + Trans-Hexadec-2-enoyl-[acyl-carrier protein]  (cytosol)

14. Enoyl-[acyl-carrier-protein] reductase (NADH) (n-C16:0), EC 1.3.1.9
   H+ + NADH + Trans-Hexadec-2-enoyl-[acyl-carrier protein] => NAD+ + Palmitoyl-ACP (n-C16:0ACP)  (cytosol)

15. 3-oxoacyl-[acyl-carrier-protein] synthase (n-C18:0), EC 2.3.1.41
   H+ + Malonyl-[acyl-carrier protein] + Palmitoyl-ACP (n-C16:0ACP) => 3-Oxooctadecanoyl-[acyl-carrier protein] + Acyl carrier protein + CO2  (cytosol)
   Genes: WP_023936000.1 or WP_023939023.1

16. 3-oxoacyl-[acyl-carrier-protein] reductase (n-C18:0), EC 1.1.1.100
   3-Oxooctadecanoyl-[acyl-carrier protein] + H+ + NADPH <=> (R)-3-Hydroxyoctadecanoyl-[acyl-carrier protein] + NADP+  (cytosol)
   Genes: WP_023936665.1 or WP_023938391.1

17. 3-hydroxyacyl-[acyl-carrier-protein] dehydratase (n-C18:0), EC 4.2.1.61
   (R)-3-Hydroxyoctadecanoyl-[acyl-carrier protein] => H2O + Trans-octadec-2-enoyl-[acyl-carrier protein]  (cytosol)

18. Enoyl-[acyl-carrier-protein] reductase (NADPH) (n-C18:0), EC 1.3.1.10
   H+ + NADPH + Trans-octadec-2-enoyl-[acyl-carrier protein] => NADP+ + Octadecanoyl-ACP (n-C18:0ACP)  (cytosol)

19. Acyl-[acyl-carrier-protein] synthetase  (n-C14:1), EC 6.2.1.20
   Acyl carrier protein + ATP + Tetradecenoate (n-C14:1) => AMP + Diphosphate + Cis-tetradec-7-enoyl-[acyl-carrier protein] (n-C14:1)  (cytosol)

20. 3-oxoacyl-[acyl-carrier-protein] synthase (n-C16:1), EC 2.3.1.41
   H+ + Malonyl-[acyl-carrier protein] + Cis-tetradec-7-enoyl-[acyl-carrier protein] (n-C14:1) => 3-oxo-cis-palm-9-eoyl-[acyl-carrier protein] + Acyl carrier protein + CO2  (cytosol)
   Genes: WP_023936000.1 or WP_023939023.1

21. 3-oxoacyl-[acyl-carrier-protein] reductase (n-C16:1), EC 1.1.1.100
   3-oxo-cis-palm-9-eoyl-[acyl-carrier protein] + H+ + NADPH => (R)-3-hydroxy-cis-palm-9-eoyl-[acyl-carrier protein] + NADP+  (cytosol)
   Genes: WP_023936665.1 or WP_023938391.1

22. 3-hydroxyacyl-[acyl-carrier-protein] dehydratase (n-C16:1), EC 4.2.1.61
   (R)-3-hydroxy-cis-palm-9-eoyl-[acyl-carrier protein] => H2O + Trans-3-cis-9-palmitoleoyl-[acyl-carrier protein]  (cytosol)

23. Enoyl-[acyl-carrier-protein] reductase (NADH) (n-C16:1), EC 1.3.1.9
   H+ + NADH + Trans-3-cis-9-palmitoleoyl-[acyl-carrier protein] => Cis-hexadec-9-enoyl-[acyl-carrier protein] (n-C16:1) + NAD+  (cytosol)

24. 3-oxoacyl-[acyl-carrier-protein] synthase (n-C18:1), EC 2.3.1.179
   H+ + Cis-hexadec-9-enoyl-[acyl-carrier protein] (n-C16:1) + Malonyl-[acyl-carrier protein] => 3-oxo-cis-vacc-11-enoyl-[acyl-carrier protein] + Acyl carrier protein + CO2  (cytosol)
   Genes: WP_023936000.1 or WP_023939023.1

25. 3-oxoacyl-[acyl-carrier-protein] reductase (n-C18:1), EC 1.1.1.100
   3-oxo-cis-vacc-11-enoyl-[acyl-carrier protein] + H+ + NADPH => (R)-3-hydroxy-cis-vacc-11-enoyl-[acyl-carrier protein] + NADP+  (cytosol)
   Genes: WP_023936665.1 or WP_023938391.1

26. 3-hydroxyacyl-[acyl-carrier-protein] dehydratase (n-C18:1), EC 4.2.1.61
   (R)-3-hydroxy-cis-vacc-11-enoyl-[acyl-carrier protein] => H2O + Trans-3-cis-11-vacceoyl-[acyl-carrier protein]  (cytosol)

27. Enoyl-[acyl-carrier-protein] reductase (NADPH) (n-C18:1), EC 1.3.1.10
   H+ + NADPH + Trans-3-cis-11-vacceoyl-[acyl-carrier protein] => NADP+ + Cis-octadec-11-enoyl-[acyl-carrier protein] (n-C18:1)  (cytosol)

28. Acyl-[acyl-carrier-protein] synthetase  (n-C16:0), EC 6.2.1.20
   Acyl carrier protein + ATP + Hexadecanoate (n-C16:0) => AMP + Palmitoyl-ACP (n-C16:0ACP) + Diphosphate  (cytosol)

29. Acyl-[acyl-carrier-protein] synthetase  (n-C16:1)
   Acyl carrier protein + ATP + Hexadecenoate (n-C16:1) => AMP + Cis-hexadec-9-enoyl-[acyl-carrier protein] (n-C16:1) + Diphosphate  (cytosol)

30. Acyl-[acyl-carrier-protein] synthetase  (n-C18:1)
   Acyl carrier protein + ATP + Octadecenoate (n-C18:1) => AMP + Cis-octadec-11-enoyl-[acyl-carrier protein] (n-C18:1) + Diphosphate  (cytosol)

31. Acyl-[acyl-carrier-protein] synthetase  (n-C18:0), EC 6.2.1.20
   Acyl carrier protein + ATP + Octadecanoate (n-C18:0) => AMP + Octadecanoyl-ACP (n-C18:0ACP) + Diphosphate  (cytosol)

32. Acyl-[acyl-carrier-protein] synthetase  (n-C8:0), EC 6.2.1.
   Acyl carrier protein + ATP + Octanoate (n-C8:0) => AMP + Octanoyl-ACP (n-C8:0ACP) + Diphosphate  (cytosol)

33. 3-oxoacyl-[acyl-carrier-protein] synthase (n-C10:0), EC 2.3.1.86
   H+ + Malonyl-[acyl-carrier protein] + Octanoyl-ACP (n-C8:0ACP) => 3-Oxodecanoyl-[acyl-carrier protein] + Acyl carrier protein + CO2  (cytosol)
   Genes: WP_023936000.1 or WP_023939023.1

34. 3-oxoacyl-[acyl-carrier-protein] reductase (n-C10:0), EC 2.3.1.86
   3-Oxodecanoyl-[acyl-carrier protein] + H+ + NADPH <=> (R)-3-Hydroxydecanoyl-[acyl-carrier protein] + NADP+  (cytosol)
   Genes: WP_023936665.1 or WP_023938391.1

35. 3-hydroxyacyl-[acyl-carrier-protein] dehydratase (n-C10:0), EC 4.2.1.59
   (R)-3-Hydroxydecanoyl-[acyl-carrier protein] => H2O + Trans-Dec-2-enoyl-[acyl-carrier protein]  (cytosol)

36. Enoyl-[acyl-carrier-protein] reductase (NADH) (n-C10:0), EC 2.3.1.-
   H+ + NADH + Trans-Dec-2-enoyl-[acyl-carrier protein] => Decanoyl-ACP (n-C10:0ACP) + NAD+  (cytosol)

37. 3-oxoacyl-[acyl-carrier-protein] synthase (n-C12:0), EC 2.3.1.86
   Decanoyl-ACP (n-C10:0ACP) + H+ + Malonyl-[acyl-carrier protein] => 3-Oxododecanoyl-[acyl-carrier protein] + Acyl carrier protein + CO2  (cytosol)
   Genes: WP_023936000.1 or WP_023939023.1

38. 3-oxoacyl-[acyl-carrier-protein] reductase (n-C12:0), EC 2.3.1.86
   3-Oxododecanoyl-[acyl-carrier protein] + H+ + NADPH <=> (R)-3-Hydroxydodecanoyl-[acyl-carrier protein] + NADP+  (cytosol)
   Genes: WP_023936665.1 or WP_023938391.1

39. 3-hydroxyacyl-[acyl-carrier-protein] dehydratase (n-C12:0), EC 4.2.1.59
   (R)-3-Hydroxydodecanoyl-[acyl-carrier protein] => H2O + Trans-Dodec-2-enoyl-[acyl-carrier protein]  (cytosol)

40. Enoyl-[acyl-carrier-protein] reductase (NADPH) (n-C12:0), EC 2.3.1.86
   H+ + NADPH + Trans-Dodec-2-enoyl-[acyl-carrier protein] => Dodecanoyl-ACP (n-C12:0ACP) + NADP+  (cytosol)

41. 3-oxoacyl-[acyl-carrier-protein] synthase (n-C14:0), EC 2.3.1.86
   Dodecanoyl-ACP (n-C12:0ACP) + H+ + Malonyl-[acyl-carrier protein] => 3-Oxotetradecanoyl-[acyl-carrier protein] + Acyl carrier protein + CO2  (cytosol)
   Genes: WP_023936000.1 or WP_023939023.1

42. 3-oxoacyl-[acyl-carrier-protein] reductase (n-C14:0), EC 2.3.1.86
   3-Oxotetradecanoyl-[acyl-carrier protein] + H+ + NADPH <=> (R)-3-Hydroxytetradecanoyl-[acyl-carrier protein] + NADP+  (cytosol)
   Genes: WP_023936665.1 or WP_023938391.1

43. Trans-2-decenoyl-ACP isomerase
   Trans-Dec-2-enoyl-[acyl-carrier protein] <=> Cis-dec-3-enoyl-[acyl-carrier protein] (n-C10:1)  (cytosol)

44. 3-oxoacyl-[acyl-carrier-protein] synthase (n-C12:1), EC 2.3.1.41
   Cis-dec-3-enoyl-[acyl-carrier protein] (n-C10:1) + H+ + Malonyl-[acyl-carrier protein] => 3-oxo-cis-dodec-5-enoyl-[acyl-carrier protein] + Acyl carrier protein + CO2  (cytosol)
   Genes: WP_023936000.1 or WP_023939023.1

45. 3-oxoacyl-[acyl-carrier-protein] reductase (n-C12:1), EC 1.1.1.100
   3-oxo-cis-dodec-5-enoyl-[acyl-carrier protein] + H+ + NADPH => (R)-3-hydroxy-cis-dodec-5-enoyl-[acyl-carrier protein] + NADP+  (cytosol)
   Genes: WP_023936665.1 or WP_023938391.1

46. 3-hydroxyacyl-[acyl-carrier-protein] dehydratase (n-C12:1), EC 4.2.1.61
   (R)-3-hydroxy-cis-dodec-5-enoyl-[acyl-carrier protein] => H2O + Trans-3-cis-5-dodecenoyl-[acyl-carrier protein]  (cytosol)

47. Enoyl-[acyl-carrier-protein] reductase (NADH) (n-C12:1), EC 1.3.1.9
   H+ + NADH + Trans-3-cis-5-dodecenoyl-[acyl-carrier protein] => Cis-dodec-5-enoyl-[acyl-carrier protein] (n-C12:1) + NAD+  (cytosol)

48. 3-oxoacyl-[acyl-carrier-protein] synthase (n-C14:1), EC 2.3.1.41
   Cis-dodec-5-enoyl-[acyl-carrier protein] (n-C12:1) + H+ + Malonyl-[acyl-carrier protein] => 3-oxo-cis-myristol-7-eoyl-[acyl-carrier protein] + Acyl carrier protein + CO2  (cytosol)
   Genes: WP_023936000.1 or WP_023939023.1

49. 3-oxoacyl-[acyl-carrier-protein] reductase (n-C14:1), EC 1.1.1.100
   3-oxo-cis-myristol-7-eoyl-[acyl-carrier protein] + H+ + NADPH => (R)-3-hydroxy-cis-myristol-7-eoyl-[acyl-carrier protein] + NADP+  (cytosol)
   Genes: WP_023936665.1 or WP_023938391.1

50. 3-hydroxyacyl-[acyl-carrier-protein] dehydratase (n-C14:1), EC 4.2.1.61
   (R)-3-hydroxy-cis-myristol-7-eoyl-[acyl-carrier protein] => H2O + Trans-3-cis-7-myristoleoyl-[acyl-carrier protein]  (cytosol)

51. Enoyl-[acyl-carrier-protein] reductase (NADPH) (n-C14:1), EC 1.3.1.10
   H+ + NADPH + Trans-3-cis-7-myristoleoyl-[acyl-carrier protein] => NADP+ + Cis-tetradec-7-enoyl-[acyl-carrier protein] (n-C14:1)  (cytosol)

52. D-alanine-D-alanine ligase (reversible), EC 6.3.2.4
   2 D-Alanine + ATP <=> ADP + D-Alanyl-D-alanine + H+ + Phosphate  (cytosol)
   Genes: WP_023937488.1

53. UDP-N-acetylmuramoyl-L-alanyl-D-glutamyl-meso-2,6-diaminopimeloyl-D-alanyl-D-alanine synthetase, EC 6.3.2.10
   D-Alanyl-D-alanine + ATP + UDP-N-acetylmuramoyl-L-alanyl-D-gamma-glutamyl-meso-2,6-diaminopimelate => ADP + H+ + Phosphate + UDP-N-acetylmuramoyl-L-alanyl-D-glutamyl-meso-2,6-diaminopimeloyl-D-alanyl-D-alanine  (cytosol)
   Genes: WP_023937175.1

54. Phospho-N-acetylmuramoyl-pentapeptide-transferase (meso-2,6-diaminopimelate), EC 2.7.8.13
   Undecaprenyl phosphate + UDP-N-acetylmuramoyl-L-alanyl-D-glutamyl-meso-2,6-diaminopimeloyl-D-alanyl-D-alanine => Undecaprenyl-diphospho-N-acetylmuramoyl-L-alanyl-D-glutamyl-meso-2,6-diaminopimeloyl-D-alanyl-D-alanine + UMP  (cytosol)
   Genes: WP_023936648.1

55. UDP-N-acetylglucosamine-N-acetylmuramyl-(pentapeptide)pyrophosphoryl-undecaprenol N-acetylglucosamine transferase, EC 2.4.1.227
   UDP-N-acetyl-D-glucosamine + Undecaprenyl-diphospho-N-acetylmuramoyl-L-alanyl-D-glutamyl-meso-2,6-diaminopimeloyl-D-alanyl-D-alanine => H+ + Undecaprenyl-diphospho-N-acetylmuramoyl-(N-acetylglucosamine)-L-ala-D-glu-meso-2,6-diaminopimeloyl-D-ala-D-ala + UDP  (cytosol)
   Genes: WP_023936651.1

56. Fatty-acid-CoA thioesterase (octanoate)
   H2O + Octanoyl-CoA (n-C8:0CoA) => CoA + H+ + Octanoate (n-C8:0)  (cytosol)

57. Fatty-acid-CoA ligase (dodecanoate transport via vectoral Co-A coupling)
   ATP [cytosol] + CoA [cytosol] + Dodecanoate (n-C12:0) [periplasm] + H+ [periplasm] => AMP [cytosol] + Dodecanoyl-CoA (n-C12:0CoA) [cytosol] + H+ [cytosol] + Diphosphate [cytosol]
   Genes: WP_023937968.1

58. Fatty-acid-CoA ligase (tetradecanoate transport via vectoral Co-A coupling)
   ATP [cytosol] + CoA [cytosol] + H+ [periplasm] + Tetradecanoate (n-C14:0) [periplasm] => AMP [cytosol] + H+ [cytosol] + Diphosphate [cytosol] + Tetradecanoyl-CoA (n-C14:0CoA) [cytosol]
   Genes: WP_023937968.1

59. Fatty-acid-CoA thioesterase (tetradecanoate), EC 3.1.2.2
   H2O + Tetradecanoyl-CoA (n-C14:0CoA) => CoA + H+ + Tetradecanoate (n-C14:0)  (cytosol)

60. Fatty-acid-CoA ligase (tetradecenoate transport via vectoral Co-A coupling)
   ATP [cytosol] + CoA [cytosol] + H+ [periplasm] + Tetradecenoate (n-C14:1) [periplasm] => AMP [cytosol] + H+ [cytosol] + Diphosphate [cytosol] + Tetradecenoyl-CoA (n-C14:1CoA) [cytosol]
   Genes: WP_023937968.1

61. Fatty-acid-CoA ligase (hexadecanoate transport via vectoral Co-A coupling)
   ATP [cytosol] + CoA [cytosol] + H+ [periplasm] + Hexadecanoate (n-C16:0) [periplasm] => AMP [cytosol] + H+ [cytosol] + Palmitoyl-CoA (n-C16:0CoA) [cytosol] + Diphosphate [cytosol]
   Genes: WP_023937968.1

62. Fatty-acid-CoA ligase (hexadecenoate transport via vectoral Co-A coupling)
   ATP [cytosol] + CoA [cytosol] + H+ [periplasm] + Hexadecenoate (n-C16:1) [periplasm] => AMP [cytosol] + H+ [cytosol] + Hexadecenoyl-CoA (n-C16:1CoA) [cytosol] + Diphosphate [cytosol]
   Genes: WP_023937968.1

63. Fatty-acid-CoA thioesterase (hexadecenoate)
   H2O + Hexadecenoyl-CoA (n-C16:1CoA) => CoA + H+ + Hexadecenoate (n-C16:1)  (cytosol)

64. Fatty-acid-CoA ligase (octadecanoate transport via vectoral Co-A coupling)
   ATP [cytosol] + CoA [cytosol] + H+ [periplasm] + Octadecanoate (n-C18:0) [periplasm] => AMP [cytosol] + H+ [cytosol] + Diphosphate [cytosol] + Stearoyl-CoA (n-C18:0CoA) [cytosol]
   Genes: WP_023937968.1

65. Fatty-acid-CoA thioesterase (octadecanoate), EC 3.1.2.2
   H2O + Stearoyl-CoA (n-C18:0CoA) => CoA + H+ + Octadecanoate (n-C18:0)  (cytosol)

66. Fatty-acid-CoA ligase (octadecenoate transport via vectoral Co-A coupling)
   ATP [cytosol] + CoA [cytosol] + H+ [periplasm] + Octadecenoate (n-C18:1) [periplasm] => AMP [cytosol] + H+ [cytosol] + Octadecenoyl-CoA (n-C18:1CoA) [cytosol] + Diphosphate [cytosol]
   Genes: WP_023937968.1

67. Fatty-acid-CoA ligase (hexanoate transport via vectoral Co-A coupling)
   ATP [cytosol] + CoA [cytosol] + H+ [periplasm] + Hexanoate (n-C6:0) [periplasm] => AMP [cytosol] + H+ [cytosol] + Hexanoyl-CoA (n-C6:0CoA) [cytosol] + Diphosphate [cytosol]
   Genes: WP_023937968.1

68. Fatty-acid-CoA thioesterase (hexanoate)
   H2O + Hexanoyl-CoA (n-C6:0CoA) => CoA + H+ + Hexanoate (n-C6:0)  (cytosol)

69. Glucosamine-1-phosphate N-acetyltransferase, EC 2.3.1.157
   Acetyl-CoA + D-Glucosamine 1-phosphate => N-Acetyl-D-glucosamine 1-phosphate + CoA + H+  (cytosol)

70. UDP-N-acetylglucosamine diphosphorylase, EC 2.7.7.23
   N-Acetyl-D-glucosamine 1-phosphate + H+ + UTP => Diphosphate + UDP-N-acetyl-D-glucosamine  (cytosol)

71. UDP-N-acetylglucosamine 1-carboxyvinyltransferase, EC 2.5.1.7
   Phosphoenolpyruvate + UDP-N-acetyl-D-glucosamine => Phosphate + UDP-N-acetyl-3-O-(1-carboxyvinyl)-D-glucosamine  (cytosol)
   Genes: WP_023938870.1

72. UDP-N-acetylenolpyruvoylglucosamine reductase, EC 1.3.1.98
   H+ + NADPH + UDP-N-acetyl-3-O-(1-carboxyvinyl)-D-glucosamine => NADP+ + UDP-N-acetylmuramate  (cytosol)
   Genes: WP_023937914.1

73. UDP-N-acetylmuramoyl-L-alanine synthetase, EC 6.3.2.8
   L-Alanine + ATP + UDP-N-acetylmuramate => ADP + H+ + Phosphate + UDP-N-acetylmuramoyl-L-alanine  (cytosol)
   Genes: WP_023936542.1

74. UDP-N-acetylmuramoyl-L-alanyl-D-glutamate synthetase, EC 6.3.2.9
   ATP + D-Glutamate + UDP-N-acetylmuramoyl-L-alanine => ADP + H+ + Phosphate + UDP-N-acetylmuramoyl-L-alanyl-D-glutamate  (cytosol)
   Genes: WP_023936649.1

75. UDP-N-acetylmuramoyl-L-alanyl-D-glutamyl-meso-2,6-diaminopimelate synthetase, EC 6.3.2.13
   Meso-2,6-Diaminoheptanedioate + ATP + UDP-N-acetylmuramoyl-L-alanyl-D-glutamate => ADP + H+ + Phosphate + UDP-N-acetylmuramoyl-L-alanyl-D-gamma-glutamyl-meso-2,6-diaminopimelate  (cytosol)
   Genes: WP_023936646.1

76. Alpha-D-glucose cytidylyltransferase, EC 2.7.7.33
   CTP + D-Glucose 1-phosphate + H+ <=> Diphosphate + CDP-glucose  (cytosol)

77. CDP glucose 4 6 dehydratase, EC 4.2.1.45
   CDP-glucose => H2O + CDP-4-dehydro-6-deoxy-D-glucose  (cytosol)

78. CDP 4 dehydro 6 deoxyglucose reductase
   H+ + NADH + CDP-4-dehydro-6-deoxy-D-glucose => H2O + NAD+ + CDP-4-dehydro-3-6-dideoxy-D-glucose  (cytosol)

79. CDP abequose synthase
   H+ + NADH + CDP-4-dehydro-3-6-dideoxy-D-glucose => NAD+ + CDP-abequose  (cytosol)

80. Abequosyl transferase
   CDP-abequose + Undecaprenyl diphosphate galactose-rhamnose-mannose => CDP + H+ + Undecaprenyl diphosphate galactose-rhamnose-mannose-abequose  (cytosol)

81. O-antigen Acetyl-Transferase
   Acetyl-CoA + Undecaprenyl diphosphate galactose-rhamnose-mannose-abequose => CoA + Undecaprenyl diphosphate galactose-rhamnose-mannose-abequose-acetyl  (cytosol)

82. Glucose-1-phosphate thymidylyltransferase, EC 2.7.7.24
   DTTP + D-Glucose 1-phosphate + H+ => DTDPglucose + Diphosphate  (cytosol)
   Genes: WP_023937188.1

83. DTDPglucose 4,6-dehydratase, EC 4.2.1.46
   DTDPglucose => DTDP-4-dehydro-6-deoxy-D-glucose + H2O  (cytosol)
   Genes: WP_023937118.1

84. DTDP-4-dehydrorhamnose 3,5-epimerase, EC 5.1.3.13
   DTDP-4-dehydro-6-deoxy-D-glucose => DTDP-4-dehydro-6-deoxy-L-mannose  (cytosol)
   Genes: WP_078801692.1

85. DTDP-4-dehydrorhamnose reductase, EC 1.1.1.133
   DTDP-4-dehydro-6-deoxy-L-mannose + H+ + NADPH => DTDP-L-rhamnose + NADP+  (cytosol)
   Genes: WP_023936439.1

86. Rhamnosyl transferase
   DTDP-L-rhamnose + Undecaprenyl diphosphate galactose => DTDP + H+ + Undecaprenyl diphosphate galactose-rhamnose  (cytosol)

87. Mannosyl transferase
   GDP-D-mannose + Undecaprenyl diphosphate galactose-rhamnose => GDP + H+ + Undecaprenyl diphosphate galactose-rhamnose-mannose  (cytosol)

88. Glutamine-fructose-6-phosphate transaminase, EC 2.6.1.16
   D-Fructose 6-phosphate + L-Glutamine => D-Glucosamine 6-phosphate + L-Glutamate  (cytosol)
   Genes: WP_023938240.1

89. Phosphoglucosamine mutase, EC 5.4.2.10
   D-Glucosamine 1-phosphate <=> D-Glucosamine 6-phosphate  (cytosol)

90. Glutamate racemase, EC 5.1.1.3
   D-Glutamate <=> L-Glutamate  (cytosol)
   Genes: WP_042120075.1

91. Mannose-1-phosphate guanylyltransferase (GDP), EC 2.7.7.22
   GDP + H+ + D-Mannose 1-phosphate => GDP-D-mannose + Phosphate  (cytosol)
   Genes: WP_023936233.1

92. Undecaprenyl-diphosphatase
   H2O + Undecaprenyl diphosphate => H+ + Phosphate + Undecaprenyl phosphate  (cytosol)
   Genes: WP_023936722.1

93. Undecaprenol-phosphate galactosephosphotransferase
   2 H+ + Undecaprenyl phosphate + UDPgalactose => UMP + Undecaprenyl diphosphate galactose  (cytosol)

94. Undecaprenyl-diphosphatase (periplasm)
   H2O + Undecaprenyl diphosphate => H+ + Phosphate + Undecaprenyl phosphate  (extracellular space)
   Genes: WP_023936722.1

95. UDPglucose 6-dehydrogenase, EC 1.1.1.22
   H2O + 2 NAD+ + UDPglucose => 3 H+ + 2 NADH + UDP-D-glucuronate  (cytosol)
   Genes: WP_023936441.1

Genes: WP_023936665.1, WP_023938391.1, WP_023936000.1, WP_023939023.1, WP_023937488.1, WP_023937968.1, WP_023937188.1, WP_023938240.1, WP_042120075.1, WP_023936233.1, WP_023936648.1, WP_078801692.1, WP_023936439.1, WP_023937118.1, WP_023936646.1, WP_023938870.1, WP_023936651.1, WP_023936649.1, WP_023936542.1, WP_023937914.1, WP_023936722.1, WP_023936441.1, WP_023937175.1